One subsystem of Aeromonas_bestiarum_S9_bc9_testmultiplegenomes (TheMEMOLab/SalmonMicrobialGenomeAtlas_SMGA), a genome-scale metabolic model of Aeromonas bestiarum: 33 reactions and 29 genes.

- N-Acetyl-D-glucosamine(anhydrous)N-Acetylmuramyl-tripeptide + H2O → L-alanine-D-glutamate-meso-2,6-diaminoheptanedioate + N-Acetyl-D-glucosamine(anhydrous)N-Acetylmuramic acid in the cytosol. N-Acetyl-D-glucosamine(anhydrous)N-Acetylmuramyl-tripeptide amidase, encoded by (Aeromonas_bestiarum_S9_bc9__testmultiplegenomes.RAST.CDS.4127 or Aeromonas_bestiarum_S9_bc9__testmultiplegenomes.RAST.CDS.2853) or (Aeromonas_bestiarum_S9_bc9__testmultiplegenomes.RAST.CDS.2745 or Aeromonas_bestiarum_S9_bc9__testmultiplegenomes.RAST.CDS.2853).
- applipoprotein + phosphatidylethanolamine (dihexadecanoyl, n-C16:0) ⇌ 2-Acyl-sn-glycero-3-phosphoethanolamine (n-C16:0) + H+ + Lipoprotein in the cytosol. apolipoprotein N-acyltransferase (phosphatidylethanolamine, periplasm), encoded by Aeromonas_bestiarum_S9_bc9__testmultiplegenomes.RAST.CDS.236.
- applipoprotein + Phosphatidylglycerol (dihexadecanoyl, n-C16:0) ⇌ 2-Acyl-sn-glycero-3-phosphoglycerol (n-C16:0) + H+ + Lipoprotein in the cytosol. apolipoprotein N-acyltransferase (phosphatidylglycerol, periplasm), encoded by Aeromonas_bestiarum_S9_bc9__testmultiplegenomes.RAST.CDS.236.
- 1,6-anhydrous-N-Acetylmuramyl-tripeptide + H2O → L-alanine-D-glutamate-meso-2,6-diaminoheptanedioate + 1,6-anhydrous-N-Acetylmuramate in the cytosol. anhydrous-N-Acetylmuramyl-tripeptide amidase, encoded by (Aeromonas_bestiarum_S9_bc9__testmultiplegenomes.RAST.CDS.4127 or Aeromonas_bestiarum_S9_bc9__testmultiplegenomes.RAST.CDS.2853) or (Aeromonas_bestiarum_S9_bc9__testmultiplegenomes.RAST.CDS.2745 or Aeromonas_bestiarum_S9_bc9__testmultiplegenomes.RAST.CDS.2853).
- 1,6-anhydrous-N-Acetylmuramate + ATP + H2O → N-acetylmuramate 6-phosphate + ADP + H+ in the cytosol. 1,6-anhydrous-N-Acetylmuramate kinase, encoded by Aeromonas_bestiarum_S9_bc9__testmultiplegenomes.RAST.CDS.361.
- 1,6-anhydrous-N-Acetylmuramyl-tetrapeptide + H2O → L-alanine-D-glutamate-meso-2,6-diaminoheptanedioate-D-alanine + 1,6-anhydrous-N-Acetylmuramate in the cytosol. anhydrous-N-Acetylmuramyl-tetrapeptide amidase, encoded by (Aeromonas_bestiarum_S9_bc9__testmultiplegenomes.RAST.CDS.2853 or Aeromonas_bestiarum_S9_bc9__testmultiplegenomes.RAST.CDS.4127) or (Aeromonas_bestiarum_S9_bc9__testmultiplegenomes.RAST.CDS.2745 or Aeromonas_bestiarum_S9_bc9__testmultiplegenomes.RAST.CDS.2853).
- L-alanine-D-glutamate-meso-2,6-diaminoheptanedioate-D-alanine + ATP + UDP-N-acetylmuramate → ADP + H+ + phosphate + UDP-N-acetylmuramoyl-L-alanyl-D-gamma-glutamyl-meso-2,6-diaminopimelate-D-alanine in the cytosol. UDP-N-acetylmuramate:L-alanyl-gamma-D-glutamyl-meso-diaminopimelate-D-alanine ligase, encoded by Aeromonas_bestiarum_S9_bc9__testmultiplegenomes.RAST.CDS.4426.
- Acetyl-CoA + D-Glucosamine 1-phosphate → N-Acetyl-D-glucosamine 1-phosphate + CoA + H+ in the cytosol. glucosamine-1-phosphate N-acetyltransferase (EC 2.3.1.157, 2.3.1.4), encoded by Aeromonas_bestiarum_S9_bc9__testmultiplegenomes.RAST.CDS.3647 and Aeromonas_bestiarum_S9_bc9__testmultiplegenomes.RAST.CDS.3647.
- ATP + Ammonium + Undecaprenyl-diphospho-N-acetylmuramoyl-(N-acetylglucosamine)-L-alanyl-D-glutamyl-L-lysyl-D-alanyl-D-alanine → ADP + H+ + phosphate + Undecaprenyl-diphospho-N-acetylmuramoyl-(N-acetylglucosamine)-L-alanyl-D-glutaminyl-L-lysyl-D-alanyl-D-alanine in the cytosol. glutamine synthetase (uaaAgld) (EC 6.3.1.2), encoded by Aeromonas_bestiarum_S9_bc9__testmultiplegenomes.RAST.CDS.3427.
- Glycerol 3-phosphate + fa6coa,Iso-C16:0 CoA Isohexadecanoyl-CoA ⇌ 1-hexadecanoyl-sn-glycerol 3-phosphate + CoA in the cytosol. Hexadecanoyl(palmitoyl)-glycerol-3-phosphate O-acyltransferase, encoded by Aeromonas_bestiarum_S9_bc9__testmultiplegenomes.RAST.CDS.4527 or Aeromonas_bestiarum_S9_bc9__testmultiplegenomes.RAST.CDS.4525 or Aeromonas_bestiarum_S9_bc9__testmultiplegenomes.RAST.CDS.4528 or Aeromonas_bestiarum_S9_bc9__testmultiplegenomes.RAST.CDS.3519 or Aeromonas_bestiarum_S9_bc9__testmultiplegenomes.RAST.CDS.4526.
- H2O + two disacharide linked murein units, pentapeptide crosslinked tetrapeptide (A2pm->D-ala) (middle of chain) ⇌ D-alanine + two disacharide linked murein units, tetrapeptide corsslinked tetrapeptide (A2pm->D-ala) (middle of chain) in the cytosol. murein D,D-carboxypeptidase (murein5px4p) (periplasm), encoded by Aeromonas_bestiarum_S9_bc9__testmultiplegenomes.RAST.CDS.926 or Aeromonas_bestiarum_S9_bc9__testmultiplegenomes.RAST.CDS.223.
- H2O + two linked disacharide pentapeptide and tetrapeptide murein units (uncrosslinked, middle of chain) ⇌ D-alanine + two linked disacharide tetrapeptide murein units (uncrosslinked, middle of chain) in the cytosol. murein D,D-carboxypeptidase (murein5p4p) (periplasm), encoded by Aeromonas_bestiarum_S9_bc9__testmultiplegenomes.RAST.CDS.926 or Aeromonas_bestiarum_S9_bc9__testmultiplegenomes.RAST.CDS.223.
- H2O + three disacharide linked murein units (tetrapeptide crosslinked tetrapeptide (A2pm->D-ala) & tetrapeptide corsslinked tetrapepti... <Preview truncated at 128 characters> ⇌ three disacharide linked murein units (tetrapeptide crosslinked tetrapeptide (A2pm->D-ala), one uncrosslinked tetrapaptide) (mid... <Preview truncated at 128 characters> in the cytosol. murein D,D-endopeptidase (murein4px4px4p) (periplasm), encoded by Aeromonas_bestiarum_S9_bc9__testmultiplegenomes.RAST.CDS.926 or Aeromonas_bestiarum_S9_bc9__testmultiplegenomes.RAST.CDS.223.
- D-Glucosamine 1-phosphate ⇌ D-Glucosamine 6-phosphate in the cytosol. phosphoglucosamine mutase (EC 5.4.2.10), encoded by Aeromonas_bestiarum_S9_bc9__testmultiplegenomes.RAST.CDS.180.
- Glycerol 3-phosphate + Stearoyl-CoA (n-C18:0CoA) → 1-octadecanoyl-sn-glycerol 3-phosphate + CoA in the cytosol. Stearoyl-glycerol-3-phosphate O-acyltransferase, encoded by Aeromonas_bestiarum_S9_bc9__testmultiplegenomes.RAST.CDS.4527 or Aeromonas_bestiarum_S9_bc9__testmultiplegenomes.RAST.CDS.4525 or Aeromonas_bestiarum_S9_bc9__testmultiplegenomes.RAST.CDS.4528 or Aeromonas_bestiarum_S9_bc9__testmultiplegenomes.RAST.CDS.3519 or Aeromonas_bestiarum_S9_bc9__testmultiplegenomes.RAST.CDS.4526.
- Glycerol 3-phosphate + Tetradecanoyl-CoA (n-C14:0CoA) ⇌ 1-tetradecanoyl-sn-glycerol 3-phosphate + CoA in the cytosol. Tetradecanoyl-CoA(myristoyl)-glycerol-3-phosphate O-acyltransferase, encoded by Aeromonas_bestiarum_S9_bc9__testmultiplegenomes.RAST.CDS.4526 or Aeromonas_bestiarum_S9_bc9__testmultiplegenomes.RAST.CDS.3519 or Aeromonas_bestiarum_S9_bc9__testmultiplegenomes.RAST.CDS.4525 or Aeromonas_bestiarum_S9_bc9__testmultiplegenomes.RAST.CDS.4528 or Aeromonas_bestiarum_S9_bc9__testmultiplegenomes.RAST.CDS.4527.
- dTDP-4-dehydro-6-deoxy-alpha-D-glucose(2-) → dTDP-4-dehydro-6-deoxy-L-mannose(2-) in the cytosol. DTDP-4-Dehydrorhamnose 3, 5-Epimerase (EC 5.1.3.13), encoded by Aeromonas_bestiarum_S9_bc9__testmultiplegenomes.RAST.CDS.603.
- GDP-L-rhamnose + NADP+ ⇌ GDP-4-oxo-L-rhamnose + H+ + NADPH in the cytosol. dTDP-6-deoxy-L-mannose:NADP+ 4-oxidoreductase, encoded by Aeromonas_bestiarum_S9_bc9__testmultiplegenomes.RAST.CDS.601.
- D-Alanyl-D-alanine + ATP + UDP-N-acetylmuramoyl-L-alanyl-gamma-D-glutamyl-L-lysine ⇌ ADP + H+ + phosphate + UDP-N-acetylmuramoyl-L-alanyl-gamma-D-glutamyl-L-lysyl-D-alanyl-D-alanine in the cytosol. UDP-N-acetylmuramoyl-L-alanyl-D-glutamyl-L-lysine:alanyl-D-alanine, encoded by Aeromonas_bestiarum_S9_bc9__testmultiplegenomes.RAST.CDS.4105.
- UDP-N-acetylmuramoyl-L-alanyl-gamma-D-glutamyl-L-lysyl-D-alanyl-D-alanine + Undecaprenyl phosphate → Undecaprenyl-diphospho-N-acetylmuramoyl-L-alanyl-gamma-D-glutamyl-L-lysyl-D-alanyl-D-alanine + UMP in the cytosol. phospho-N-acetylmuramoyl-pentapeptide-transferase (gamma-glutamate) (EC 2.7.8.13), encoded by Aeromonas_bestiarum_S9_bc9__testmultiplegenomes.RAST.CDS.4106.
- Undecaprenyl-diphospho-N-acetylmuramoyl-L-alanyl-gamma-D-glutamyl-L-lysyl-D-alanyl-D-alanine + UDP-N-acetyl-alpha-D-glucosamine(2-) → H+ + Undecaprenyl-diphospho-N-acetylmuramoyl-(N-acetylglucosamine)-L-alanyl-gamma-D-glutamyl-L-lysyl-D-alanyl-D-alanine + UDP in the cytosol. UDP-N-acetylglucosamine-N-acetylmuramyl-(pentapeptide)pyrophosphoryl-undecaprenol N-acetylglucosamine transferase (EC 2.4.1.227), encoded by Aeromonas_bestiarum_S9_bc9__testmultiplegenomes.RAST.CDS.4109.
- ATP + Ammonium + Undecaprenyl-diphospho-N-acetylmuramoyl-(N-acetylglucosamine)-L-alanyl-gamma-D-glutamyl-L-lysyl-D-alanyl-D-alanine → ADP + H+ + phosphate + Undecaprenyl-diphospho-N-acetylmuramoyl-(N-acetylglucosamine)-L-alanyl-D-isoglutaminyl-L-lysyl-D-alanyl-D-alanine in the cytosol. glutamine synthetase (uaaGgla) (EC 6.3.1.2, 6.3.5.-), encoded by Aeromonas_bestiarum_S9_bc9__testmultiplegenomes.RAST.CDS.3427.
- H+ + NADPH + UDP-N-acetyl-3-O-(1-carboxyvinyl)-D-glucosamine → NADP+ + UDP-N-acetylmuramate in the cytosol. UDP-N-acetylenolpyruvoylglucosamine reductase (EC 1.3.1.98), encoded by Aeromonas_bestiarum_S9_bc9__testmultiplegenomes.RAST.CDS.3914.
- L-alanine + ATP + UDP-N-acetylmuramate → ADP + H+ + phosphate + UDP-N-acetylmuramoyl-L-alanine in the cytosol. UDP-N-acetylmuramoyl-L-alanine synthetase (EC 6.3.2.8), encoded by Aeromonas_bestiarum_S9_bc9__testmultiplegenomes.RAST.CDS.4110.
- ATP + D-Glutamate + UDP-N-acetylmuramoyl-L-alanine → ADP + H+ + phosphate + UDP-N-acetylmuramoyl-L-alanyl-D-glutamate in the cytosol. UDP-N-acetylmuramoyl-L-alanyl-D-glutamate synthetase (EC 6.3.2.9), encoded by Aeromonas_bestiarum_S9_bc9__testmultiplegenomes.RAST.CDS.4107.
- meso-2,6-Diaminoheptanedioate + ATP + UDP-N-acetylmuramoyl-L-alanyl-D-glutamate → ADP + H+ + phosphate + UDP-N-acetylmuramoyl-L-alanyl-D-gamma-glutamyl-meso-2,6-diaminopimelate in the cytosol. UDP-N-acetylmuramoyl-L-alanyl-D-glutamyl-meso-2,6-diaminopimelate synthetase (EC 6.3.2.13), encoded by Aeromonas_bestiarum_S9_bc9__testmultiplegenomes.RAST.CDS.4104.
- D-Alanyl-D-alanine + ATP + UDP-N-acetylmuramoyl-L-alanyl-D-gamma-glutamyl-meso-2,6-diaminopimelate → ADP + H+ + phosphate + UDP-N-acetylmuramoyl-L-alanyl-D-glutamyl-meso-2,6-diaminopimeloyl-D-alanyl-D-alanine in the cytosol. UDP-N-acetylmuramoyl-L-alanyl-D-glutamyl-meso-2,6-diaminopimeloyl-D-alanyl-D-alanine synthetase (EC 6.3.2.10), encoded by Aeromonas_bestiarum_S9_bc9__testmultiplegenomes.RAST.CDS.4105.
- Undecaprenyl phosphate + UDP-N-acetylmuramoyl-L-alanyl-D-glutamyl-meso-2,6-diaminopimeloyl-D-alanyl-D-alanine → Undecaprenyl-diphospho-N-acetylmuramoyl-L-alanyl-D-glutamyl-meso-2,6-diaminopimeloyl-D-alanyl-D-alanine + UMP in the cytosol. phospho-N-acetylmuramoyl-pentapeptide-transferase (meso-2,6-diaminopimelate) (EC 2.7.8.13), encoded by Aeromonas_bestiarum_S9_bc9__testmultiplegenomes.RAST.CDS.4106.
- UDP-N-acetyl-alpha-D-glucosamine(2-) + Undecaprenyl-diphospho-N-acetylmuramoyl-L-alanyl-D-glutamyl-meso-2,6-diaminopimeloyl-D-alanyl-D-alanine → H+ + Undecaprenyl-diphospho-N-acetylmuramoyl-(N-acetylglucosamine)-L-ala-D-glu-meso-2,6-diaminopimeloyl-D-ala-D-ala + UDP in the cytosol. UDP-N-acetylglucosamine-N-acetylmuramyl-(pentapeptide)pyrophosphoryl-undecaprenol N-acetylglucosamine transferase (EC 2.4.1.227), encoded by Aeromonas_bestiarum_S9_bc9__testmultiplegenomes.RAST.CDS.4109.
- ATP + Ammonium + Undecaprenyl-diphospho-N-acetylmuramoyl-(N-acetylglucosamine)-L-ala-D-glu-meso-2,6-diaminopimeloyl-D-ala-D-ala → ADP + H+ + phosphate + Undecaprenyl-diphospho-N-acetylmuramoyl-(N-acetylglucosamine)-L-alanyl-D-glutaminyl-meso-2,6-diaminopimeloyl-D-alanyl-D-alanine in the cytosol. glutamine synthetase (uaagmda) (EC 6.3.1.2), encoded by Aeromonas_bestiarum_S9_bc9__testmultiplegenomes.RAST.CDS.3427.
- Peptidoglycan polymer (n-1 subunits) + H+ + Undecaprenyl-diphospho-N-acetylmuramoyl-(N-acetylglucosamine)-L-ala-D-glu-meso-2,6-diaminopimeloyl-D-ala-D-ala → Peptidoglycan polymer (n subunits) + CO2 + Undecaprenyl diphosphate in the cytosol. Peptidoglycan subunit synthesis, encoded by Aeromonas_bestiarum_S9_bc9__testmultiplegenomes.RAST.CDS.285 or Aeromonas_bestiarum_S9_bc9__testmultiplegenomes.RAST.CDS.4447.
- H2O + Undecaprenyl diphosphate → H+ + phosphate + Undecaprenyl phosphate in the cytosol. undecaprenyl-diphosphatase, encoded by Aeromonas_bestiarum_S9_bc9__testmultiplegenomes.RAST.CDS.3841.
- 2-Octaprenyl-6-methoxy-1,4-benzoquinone + S-Adenosyl-L-methionine → 2-Octaprenyl-3-methyl-6-methoxy-1,4-benzoquinone + S-Adenosyl-L-homocysteine + H+ in the cytosol. URFGTT (EC 2.1.1.163, 2.1.1.201), encoded by Aeromonas_bestiarum_S9_bc9__testmultiplegenomes.RAST.CDS.3672.

Genes: Aeromonas_bestiarum_S9_bc9__testmultiplegenomes.RAST.CDS.4127, Aeromonas_bestiarum_S9_bc9__testmultiplegenomes.RAST.CDS.2853, Aeromonas_bestiarum_S9_bc9__testmultiplegenomes.RAST.CDS.2745, Aeromonas_bestiarum_S9_bc9__testmultiplegenomes.RAST.CDS.236, Aeromonas_bestiarum_S9_bc9__testmultiplegenomes.RAST.CDS.361, Aeromonas_bestiarum_S9_bc9__testmultiplegenomes.RAST.CDS.3647, Aeromonas_bestiarum_S9_bc9__testmultiplegenomes.RAST.CDS.3427, Aeromonas_bestiarum_S9_bc9__testmultiplegenomes.RAST.CDS.4527, Aeromonas_bestiarum_S9_bc9__testmultiplegenomes.RAST.CDS.4525, Aeromonas_bestiarum_S9_bc9__testmultiplegenomes.RAST.CDS.4528, Aeromonas_bestiarum_S9_bc9__testmultiplegenomes.RAST.CDS.3519, Aeromonas_bestiarum_S9_bc9__testmultiplegenomes.RAST.CDS.4526, Aeromonas_bestiarum_S9_bc9__testmultiplegenomes.RAST.CDS.926, Aeromonas_bestiarum_S9_bc9__testmultiplegenomes.RAST.CDS.223, Aeromonas_bestiarum_S9_bc9__testmultiplegenomes.RAST.CDS.4106, Aeromonas_bestiarum_S9_bc9__testmultiplegenomes.RAST.CDS.285, Aeromonas_bestiarum_S9_bc9__testmultiplegenomes.RAST.CDS.4447, Aeromonas_bestiarum_S9_bc9__testmultiplegenomes.RAST.CDS.180, Aeromonas_bestiarum_S9_bc9__testmultiplegenomes.RAST.CDS.603, Aeromonas_bestiarum_S9_bc9__testmultiplegenomes.RAST.CDS.601, Aeromonas_bestiarum_S9_bc9__testmultiplegenomes.RAST.CDS.4104, Aeromonas_bestiarum_S9_bc9__testmultiplegenomes.RAST.CDS.4105, Aeromonas_bestiarum_S9_bc9__testmultiplegenomes.RAST.CDS.4109, Aeromonas_bestiarum_S9_bc9__testmultiplegenomes.RAST.CDS.4107, Aeromonas_bestiarum_S9_bc9__testmultiplegenomes.RAST.CDS.4110, Aeromonas_bestiarum_S9_bc9__testmultiplegenomes.RAST.CDS.3914, Aeromonas_bestiarum_S9_bc9__testmultiplegenomes.RAST.CDS.3841, Aeromonas_bestiarum_S9_bc9__testmultiplegenomes.RAST.CDS.4426, Aeromonas_bestiarum_S9_bc9__testmultiplegenomes.RAST.CDS.3672

Subsystem: Cell wall biosynthesis